Ribosome 30S subunit in Cystobacter fuscus DSM 52655

Genome GCF_002305875.1 (Myxococcota); 21 of 21 orthologous groups present.

- RpsA, Ribosomal protein S1 (COG0539): CYFUS_RS23180 (WP_095987212.1, 671 aa), CYFUS_RS25605 (WP_002621058.1, 569 aa)
- RpsB, Ribosomal protein S2 (COG0052): CYFUS_RS36080 (WP_095989341.1, 325 aa)
- RpsC, Ribosomal protein S3 (COG0092): CYFUS_RS21245 (WP_071900188.1, 221 aa)
- RpsD, Ribosomal protein S4 or related protein (COG0522): CYFUS_RS15420 (WP_095992021.1, 210 aa), CYFUS_RS21345 (WP_071900177.1, 208 aa)
- RpsE, Ribosomal protein S5 (COG0098): CYFUS_RS21300 (WP_002625372.1, 172 aa)
- RpsF, Ribosomal protein S6 (COG0360): CYFUS_RS34880 (WP_095989154.1, 153 aa)
- RpsG, Ribosomal protein S7 (COG0049): CYFUS_RS21200 (WP_002623637.1, 156 aa)
- RpsH, Ribosomal protein S8 (COG0096): CYFUS_RS21285 (WP_095986890.1, 133 aa)
- RpsI, Ribosomal protein S9 (COG0103): CYFUS_RS37025 (WP_071897240.1, 133 aa)
- RpsJ, Ribosomal protein S10 (COG0051): CYFUS_RS21215 (WP_002625389.1, 102 aa)
- RpsK, Ribosomal protein S11 (COG0100): CYFUS_RS21340 (WP_002625363.1, 147 aa)
- RpsL, Ribosomal protein S12 (COG0048): CYFUS_RS21195 (WP_095986884.1, 123 aa)
- RpsM, Ribosomal protein S13 (COG0099): CYFUS_RS21335 (WP_095986896.1, 127 aa)
- RpsN, Ribosomal protein S14 (COG0199): CYFUS_RS21280 (WP_071900185.1, 61 aa)
- RpsO, Ribosomal protein S15P/S13E (COG0184): CYFUS_RS39105 (WP_095989825.1, 90 aa)
- RpsP, Ribosomal protein S16 (COG0228): CYFUS_RS23120 (WP_095987204.1, 87 aa)
- RpsQ, Ribosomal protein S17 (COG0186): CYFUS_RS21260 (WP_095986889.1, 104 aa)
- RpsR, Ribosomal protein S18 (COG0238): CYFUS_RS34885 (WP_095989155.1, 114 aa)
- RpsS, Ribosomal protein S19 (COG0185): CYFUS_RS21235 (WP_002625385.1, 93 aa)
- RpsT, Ribosomal protein S20 (COG0268): CYFUS_RS17765 (WP_095986307.1, 91 aa)
- RpsU, Ribosomal protein S21 (COG0828): CYFUS_RS35715 (WP_002621505.1, 64 aa)
